Organism: Fulvimarina pelagi HTCC2506. Proteins placed by automatic annotation (unreviewed entries).

Other members. Genes: FP2506_17774 (Q0FXZ3)

Pathway: urate degradation (purine metabolism) in Fulvimarina pelagi HTCC2506.
